Organism: Homo sapiens
Evidence: text mining, prediction, high-throughput screens or automatic expansion of pathway diagrams; not curated as such by hand

Text-mined or predicted regulation:
1. Transcription factors without a cited paper, each regulates transcription of [this gene product]: CDX2, ELF3, FOXA2, GRHL2, HNF1B, HNF4G, KLF6, MYOD1, SOX10, TBX21, TCF4, TP63, XBP1, ZNF750 [ReMap, DoRothEA confidence D]; CEBPA, CTCF, E2F4, EGR1, GATA2, GATA3, MITF, RUNX1, STAT1, TAL1, TFAP2C [PAZAR, DoRothEA confidence D]; HNF4A [PAZAR, ReMap, DoRothEA confidence B]

Target: ADGRA3
Identifier: Q8IWK6
Protein name: Adhesion G protein-coupled receptor A3